Organism: Geodermatophilaceae bacterium NBWT11, genome GCA_014218215.1 (Actinomycetota); 7 of 10 orthologous groups of one pathway present.

- MetC, Cystathionine gamma-synthase (COG0626; EC 2.5.1.48): F1C76_03525 (QNG35784.1, 377 aa), F1C76_04345 (QNG35922.1, 383 aa)
  O-succinyl-L-homoserine + L-cysteine = L,L-cystathionine + succinate + H(+)
- MET2, Homoserine O-acetyltransferase (COG2021; EC 2.3.1.31): F1C76_08385 (QNG36606.1, 378 aa), F1C76_15675 (QNG37828.1, 356 aa)
  L-homoserine + acetyl-CoA = O-acetyl-L-homoserine + CoA
- MET17, O-acetylhomoserine sulfhydrylase (COG2873; EC 2.5.1.49): F1C76_08380 (QNG36605.1, 430 aa), F1C76_12065 (QNG37223.1, 429 aa)
  O-acetyl-L-homoserine + methanethiol = L-methionine + acetate + H(+)
- MetE, Methionine synthase II (cobalamin-independent) (COG0620; EC 2.1.1.14): F1C76_02520 (QNG35627.1, 375 aa), F1C76_03740 (QNG35822.1, 349 aa), F1C76_15670 (QNG37827.1, 344 aa)
  5-methyltetrahydropteroyltri-L-glutamate + L-homocysteine = tetrahydropteroyltri-L-glutamate + L-methionine
- MetH1, Methionine synthase I (cobalamin-dependent), methyltransferase domain (COG0646; EC 2.1.1.13): F1C76_21190 (QNG38716.1, 1269 aa)
  (6S)-5-methyl-5,6,7,8-tetrahydrofolate + L-homocysteine = (6S)-5,6,7,8-tetrahydrofolate + L-methionine
- MetH2, Methionine synthase I, cobalamin-binding domain (COG1410; EC 2.1.1.13): F1C76_21190 (QNG38716.1, 1269 aa)
  (6S)-5-methyl-5,6,7,8-tetrahydrofolate + L-homocysteine = (6S)-5,6,7,8-tetrahydrofolate + L-methionine
- MetK, S-adenosylmethionine synthetase (COG0192; EC 2.5.1.6): F1C76_19350 (QNG38432.1, 401 aa)
  L-methionine + ATP + H2O = S-adenosyl-L-methionine + phosphate + diphosphate
Not found in this genome: ThrA (COG0460), MetA (COG1897), MetK2 (COG1812)

Pathway or system: Methionine biosynthesis.
